ptpru
Organism: Xenopus tropicalis

Ligands in cell-cell communication lists:
1. omg: listed by ConnectomeDB2025; inferred from the human pair; PMID 36178190
2. ostn: listed by ConnectomeDB2025; inferred from the human pair; PMID 36178190